Organism: Enterococcus canintestini. Proteins placed by automatic annotation (unreviewed entries).

Sub-pathway: carbamoyl phosphate from L-arginine
Step 1 of 2: arginine deiminase (EC 3.5.3.6). Genes: arcA (AKL21_08565, A0A1L8R5M0)
  L-arginine + H2O = L-citrulline + NH4(+) [RHEA:19597]

Pathway: L-arginine degradation via ADI pathway (amino-acid degradation) in Enterococcus canintestini.
